# Protein biosynthesis > ribosome biogenesis > large ribosomal subunit (LSU) > LSU processome > pre-60S ribosomal subunit nuclear export > export factor (NMD3)

Organism: Arabidopsis thaliana
Source: MapMan bin assignment (MapMan store resource 532)

Genes assigned to this bin (1):
- NMD3 (nonsense-mediated mRNA decay NMD3 family protein)

Identifier: 17.1.2.2.2.5
Parent bin: Protein biosynthesis > ribosome biogenesis > large ribosomal subunit (LSU) > LSU processome > pre-60S ribosomal subunit nuclear export
